A KEGG organism pathway
Organism: Streptantibioticus cattleyicolor NRRL 8057 = DSM 46488 (Prokaryotes > Bacteria > Actinomycetota > Streptantibioticus)
The steps and any description are KEGG's general ones. This genome's genes are matched to them by orthology.

## Reactions
* Dolichyl phosphate D-mannose + [Protein]-L-serine <=> Dolichyl phosphate + G13027 (R07620, EC 2.4.1.109). Catalysed by dolichyl-phosphate-mannose-protein mannosyltransferase: SCATT_21380.

Name of this pathway: Other types of O-glycan biosynthesis - Streptantibioticus cattleyicolor NRRL 8057 = DSM 46488
KEGG pathway scy00514
Class: Metabolism > Glycan biosynthesis and metabolism

O-linked glycosylation is the attachment of monosaccharides to the hydroxyl groups of amino acids, mostly serine and threonine, and is found in eukaryotes, archaea and bacteria. O-glycans exhibit diverse types of modifications where the innermost monosaccharide is N-acetylgalactosamine (map00512), mannose in mammals (map00515), and others (this map) including N-acetylglucosamine, fucose, glucose, galactose, mannose in yeast and arabinose in plants.
